Clusters of the STRING functional association network
Organism: Aegilops tauschii
Each line gives the genes, then the name.

A0A452XQG5 (AB hydrolase-1 domain-containing protein); A0A452YVP5 (Uncharacterized protein); A0A452Z293 (DLH domain-containing protein); A0A452Z298 (DLH domain-containing protein); A0A452Z2A2 (DLH domain-containing protein); A0A452Z6K9 (DLH domain-containing protein); A0A453AAQ2 (DLH domain-containing protein); A0A453AL88 (Uncharacterized protein); A0A453D8P7 (Hydrolase_4 domain-containing protein); A0A453E3U1 (DLH domain-containing protein); A0A453EMA7 (AB hydrolase-1 domain-containing protein); A0A453F4M2 (AB hydrolase-1 domain-containing protein); A0A453GA74 (DLH domain-containing protein); A0A453J839 (Uncharacterized protein); A0A453JB79 (Uncharacterized protein); A0A453JQS5 (Uncharacterized protein); A0A453KFD7 (PKS_ER domain-containing protein); A0A453LYU3 (AB hydrolase-1 domain-containing protein); A0A453M4Q5 (Uncharacterized protein); A0A453MC39 (AB hydrolase-1 domain-containing protein); A0A453MTP8 (Uncharacterized protein); A0A453N4N2 (Uncharacterized protein); A0A453PTA1 (DUF295 domain-containing protein); A0A453SXP2 (dUTPase domain-containing protein); A0A453T7H1 (DLH domain-containing protein) -> Mixed, incl. Dienelactone hydrolase, and Biosynthesis of maresins
A0A452XQG5 (AB hydrolase-1 domain-containing protein); A0A452YVP5 (Uncharacterized protein); A0A452Z293 (DLH domain-containing protein); A0A452Z2A2 (DLH domain-containing protein); A0A452Z6K9 (DLH domain-containing protein); A0A453AAQ2 (DLH domain-containing protein); A0A453D8P7 (Hydrolase_4 domain-containing protein); A0A453E3U1 (DLH domain-containing protein); A0A453EMA7 (AB hydrolase-1 domain-containing protein); A0A453GA74 (DLH domain-containing protein); A0A453J839 (Uncharacterized protein); A0A453JB79 (Uncharacterized protein); A0A453JQS5 (Uncharacterized protein); A0A453KFD7 (PKS_ER domain-containing protein); A0A453LYU3 (AB hydrolase-1 domain-containing protein); A0A453MTP8 (Uncharacterized protein); A0A453N4N2 (Uncharacterized protein); A0A453SXP2 (dUTPase domain-containing protein); A0A453T7H1 (DLH domain-containing protein) -> Mixed, incl. Dienelactone hydrolase, and Palmitoyl protein thioesterase
A0A452XQG5 (AB hydrolase-1 domain-containing protein); A0A452YVP5 (Uncharacterized protein); A0A452Z293 (DLH domain-containing protein); A0A452Z2A2 (DLH domain-containing protein); A0A452Z6K9 (DLH domain-containing protein); A0A453AAQ2 (DLH domain-containing protein); A0A453EMA7 (AB hydrolase-1 domain-containing protein); A0A453GA74 (DLH domain-containing protein); A0A453J839 (Uncharacterized protein); A0A453JB79 (Uncharacterized protein); A0A453JQS5 (Uncharacterized protein); A0A453KFD7 (PKS_ER domain-containing protein); A0A453LYU3 (AB hydrolase-1 domain-containing protein); A0A453SXP2 (dUTPase domain-containing protein) -> Mixed, incl. Dienelactone hydrolase, and Palmitoyl protein thioesterase
A0A452YVP5 (Uncharacterized protein); A0A452Z293 (DLH domain-containing protein); A0A453EMA7 (AB hydrolase-1 domain-containing protein); A0A453JB79 (Uncharacterized protein); A0A453KFD7 (PKS_ER domain-containing protein) -> Palmitoyl protein thioesterase, and Enoyl-[acyl-carrier-protein] reductase activity
A0A452XQG5 (AB hydrolase-1 domain-containing protein); A0A452Z2A2 (DLH domain-containing protein); A0A452Z6K9 (DLH domain-containing protein); A0A453GA74 (DLH domain-containing protein); A0A453LYU3 (AB hydrolase-1 domain-containing protein); A0A453SXP2 (dUTPase domain-containing protein) -> Dienelactone hydrolase, and Palmitoyl hydrolase activity
A0A453B959 (Hydrolase_4 domain-containing protein); A0A453CH73 (Hydrolase_4 domain-containing protein); A0A453EDG3 (Hydrolase_4 domain-containing protein); A0A453FVW1 (Hydrolase_4 domain-containing protein); A0A453G1Q6 (F-box domain-containing protein); A0A453GQM6 (Uncharacterized protein); A0A453H844 (Hydrolase_4 domain-containing protein); A0A453IQR5 (AB hydrolase-1 domain-containing protein); A0A453KE92 (Uncharacterized protein); A0A453KFH6 (Hydrolase_4 domain-containing protein); A0A453KIL6 (Uncharacterized protein); A0A453LEH7 (Oxidoreductase-like domain-containing protein); A0A453PD88 (AB hydrolase-1 domain-containing protein); A0A453Q4I0 (Methyltransf_2 domain-containing protein); A0A453QIZ3 (AB hydrolase-1 domain-containing protein); A0A453RJ94 (Uncharacterized protein); A0A453RPS7 (Uncharacterized protein) -> Mixed, incl. Acyl chain remodeling of DAG and TAG, and Phosphoglycolate phosphatase activity
A0A453B959 (Hydrolase_4 domain-containing protein); A0A453CH73 (Hydrolase_4 domain-containing protein); A0A453EDG3 (Hydrolase_4 domain-containing protein); A0A453FVW1 (Hydrolase_4 domain-containing protein); A0A453G1Q6 (F-box domain-containing protein); A0A453GQM6 (Uncharacterized protein); A0A453H844 (Hydrolase_4 domain-containing protein); A0A453KFH6 (Hydrolase_4 domain-containing protein); A0A453LEH7 (Oxidoreductase-like domain-containing protein); A0A453Q4I0 (Methyltransf_2 domain-containing protein); A0A453RJ94 (Uncharacterized protein) -> Acyl chain remodeling of DAG and TAG, and Alkaloid metabolic process
A0A453B959 (Hydrolase_4 domain-containing protein); A0A453CH73 (Hydrolase_4 domain-containing protein); A0A453EDG3 (Hydrolase_4 domain-containing protein); A0A453GQM6 (Uncharacterized protein); A0A453H844 (Hydrolase_4 domain-containing protein) -> Acyl chain remodeling of DAG and TAG
A0A452XS77 (Glutamyl-tRNA reductase); A0A452Y7V4 (Ferrochelatase); A0A452YJR0 (Glutamyl-tRNA reductase); A0A452YKG0 (NADPH-protochlorophyllide oxidoreductase); A0A452YWZ5 (Uncharacterized protein); A0A452Z0A6 (Uncharacterized protein); A0A453AV42 (DUF3479 domain-containing protein); A0A453B616 (CobW C-terminal domain-containing protein); A0A453B7X0 (Uncharacterized protein); A0A453C7R3 (Uncharacterized protein); A0A453CA99 (Protoporphyrinogen oxidase); A0A453CRV5 (Uncharacterized protein); A0A453CUW7 (CobW C-terminal domain-containing protein); A0A453DGC2 (NADPH-protochlorophyllide oxidoreductase); A0A453E4W3 (Uncharacterized protein); A0A453EHK7 (Uncharacterized protein); A0A453ERJ7 (Rubrerythrin domain-containing protein); A0A453F2V1 (Uroporphyrinogen decarboxylase); A0A453F3G3 (TP_methylase domain-containing protein); A0A453GSU1 (Rieske domain-containing protein); A0A453H0T3 (Uncharacterized protein); A0A453I5E9 (Uroporphyrinogen decarboxylase); A0A453IVA3 (Uncharacterized protein); A0A453JNX2 (Protoporphyrinogen oxidase); A0A453JT99 (CbiX domain-containing protein); A0A453KKM3 (Ferrochelatase); A0A453LEK5 (Staygreen domain-containing protein); A0A453LL13 (Uncharacterized protein); A0A453M772 (Mg-protoporphyrin IX chelatase); A0A453N902 (Delta-aminolevulinic acid dehydratase); A0A453NGP8 (Uncharacterized protein); A0A453NN14 (CbiX domain-containing protein); A0A453P090 (Uncharacterized protein); A0A453PK38 (FAD_binding_3 domain-containing protein); A0A453PXS5 (CobW C-terminal domain-containing protein); A0A453QIX1 (Mg-por_mtran_C domain-containing protein); A0A453QTI4 (Glutamyl-tRNA reductase); A0A453RMX0 (Uncharacterized protein); A0A453SMJ7 (Delta-aminolevulinic acid dehydratase); A0A453T0E3 (Mg-protoporphyrin IX chelatase) -> Porphyrin-containing compound biosynthetic process, and Zinc chaperone CobW-like, C-terminal
A0A452XS77 (Glutamyl-tRNA reductase); A0A452Y7V4 (Ferrochelatase); A0A452YJR0 (Glutamyl-tRNA reductase); A0A452YKG0 (NADPH-protochlorophyllide oxidoreductase); A0A452YWZ5 (Uncharacterized protein); A0A452Z0A6 (Uncharacterized protein); A0A453AV42 (DUF3479 domain-containing protein); A0A453C7R3 (Uncharacterized protein); A0A453CA99 (Protoporphyrinogen oxidase); A0A453CRV5 (Uncharacterized protein); A0A453DGC2 (NADPH-protochlorophyllide oxidoreductase); A0A453E4W3 (Uncharacterized protein); A0A453EHK7 (Uncharacterized protein); A0A453ERJ7 (Rubrerythrin domain-containing protein); A0A453F2V1 (Uroporphyrinogen decarboxylase); A0A453F3G3 (TP_methylase domain-containing protein); A0A453GSU1 (Rieske domain-containing protein); A0A453H0T3 (Uncharacterized protein); A0A453I5E9 (Uroporphyrinogen decarboxylase); A0A453JNX2 (Protoporphyrinogen oxidase); A0A453JT99 (CbiX domain-containing protein); A0A453KKM3 (Ferrochelatase); A0A453LEK5 (Staygreen domain-containing protein); A0A453LL13 (Uncharacterized protein); A0A453M772 (Mg-protoporphyrin IX chelatase); A0A453N902 (Delta-aminolevulinic acid dehydratase); A0A453NGP8 (Uncharacterized protein); A0A453NN14 (CbiX domain-containing protein); A0A453P090 (Uncharacterized protein); A0A453PK38 (FAD_binding_3 domain-containing protein); A0A453QIX1 (Mg-por_mtran_C domain-containing protein); A0A453QTI4 (Glutamyl-tRNA reductase); A0A453RMX0 (Uncharacterized protein); A0A453SMJ7 (Delta-aminolevulinic acid dehydratase); A0A453T0E3 (Mg-protoporphyrin IX chelatase) -> Porphyrin-containing compound biosynthetic process
A0A452XS77 (Glutamyl-tRNA reductase); A0A452Y7V4 (Ferrochelatase); A0A452YJR0 (Glutamyl-tRNA reductase); A0A453AV42 (DUF3479 domain-containing protein); A0A453C7R3 (Uncharacterized protein); A0A453CA99 (Protoporphyrinogen oxidase); A0A453CRV5 (Uncharacterized protein); A0A453F2V1 (Uroporphyrinogen decarboxylase); A0A453F3G3 (TP_methylase domain-containing protein); A0A453I5E9 (Uroporphyrinogen decarboxylase); A0A453JNX2 (Protoporphyrinogen oxidase); A0A453JT99 (CbiX domain-containing protein); A0A453KKM3 (Ferrochelatase); A0A453M772 (Mg-protoporphyrin IX chelatase); A0A453N902 (Delta-aminolevulinic acid dehydratase); A0A453NGP8 (Uncharacterized protein); A0A453NN14 (CbiX domain-containing protein); A0A453P090 (Uncharacterized protein); A0A453QIX1 (Mg-por_mtran_C domain-containing protein); A0A453QTI4 (Glutamyl-tRNA reductase); A0A453RMX0 (Uncharacterized protein); A0A453SMJ7 (Delta-aminolevulinic acid dehydratase); A0A453T0E3 (Mg-protoporphyrin IX chelatase) -> Heme biosynthetic process, and Magnesium chelatase activity
A0A452Y7V4 (Ferrochelatase); A0A453AV42 (DUF3479 domain-containing protein); A0A453C7R3 (Uncharacterized protein); A0A453CA99 (Protoporphyrinogen oxidase); A0A453CRV5 (Uncharacterized protein); A0A453F2V1 (Uroporphyrinogen decarboxylase); A0A453I5E9 (Uroporphyrinogen decarboxylase); A0A453JNX2 (Protoporphyrinogen oxidase); A0A453KKM3 (Ferrochelatase); A0A453M772 (Mg-protoporphyrin IX chelatase); A0A453P090 (Uncharacterized protein); A0A453QIX1 (Mg-por_mtran_C domain-containing protein); A0A453T0E3 (Mg-protoporphyrin IX chelatase) -> Heme biosynthesis, and Magnesium chelatase activity
A0A452Y7V4 (Ferrochelatase); A0A453AV42 (DUF3479 domain-containing protein); A0A453JNX2 (Protoporphyrinogen oxidase); A0A453KKM3 (Ferrochelatase); A0A453M772 (Mg-protoporphyrin IX chelatase); A0A453QIX1 (Mg-por_mtran_C domain-containing protein); A0A453T0E3 (Mg-protoporphyrin IX chelatase) -> Magnesium chelatase activity, and Ferrochelatase
A0A453CA99 (Protoporphyrinogen oxidase); A0A453CRV5 (Uncharacterized protein); A0A453F2V1 (Uroporphyrinogen decarboxylase); A0A453I5E9 (Uroporphyrinogen decarboxylase); A0A453P090 (Uncharacterized protein) -> Coproporphyrinogen III oxidase, and Uroporphyrinogen decarboxylase HemE
A0A452XS77 (Glutamyl-tRNA reductase); A0A452YJR0 (Glutamyl-tRNA reductase); A0A453F3G3 (TP_methylase domain-containing protein); A0A453JT99 (CbiX domain-containing protein); A0A453N902 (Delta-aminolevulinic acid dehydratase); A0A453NGP8 (Uncharacterized protein); A0A453NN14 (CbiX domain-containing protein); A0A453QTI4 (Glutamyl-tRNA reductase); A0A453RMX0 (Uncharacterized protein); A0A453SMJ7 (Delta-aminolevulinic acid dehydratase) -> Protoporphyrinogen IX metabolic process, and Siroheme metabolic process
A0A453F3G3 (TP_methylase domain-containing protein); A0A453N902 (Delta-aminolevulinic acid dehydratase); A0A453NGP8 (Uncharacterized protein); A0A453RMX0 (Uncharacterized protein); A0A453SMJ7 (Delta-aminolevulinic acid dehydratase) -> Porphobilinogen synthase activity, and glutamate-1-semialdehyde 2,1-aminomutase activity
A0A452YKG0 (NADPH-protochlorophyllide oxidoreductase); A0A452YWZ5 (Uncharacterized protein); A0A452Z0A6 (Uncharacterized protein); A0A453DGC2 (NADPH-protochlorophyllide oxidoreductase); A0A453E4W3 (Uncharacterized protein); A0A453EHK7 (Uncharacterized protein); A0A453ERJ7 (Rubrerythrin domain-containing protein); A0A453GSU1 (Rieske domain-containing protein); A0A453H0T3 (Uncharacterized protein); A0A453LEK5 (Staygreen domain-containing protein); A0A453LL13 (Uncharacterized protein); A0A453PK38 (FAD_binding_3 domain-containing protein) -> Mixed, incl. Chlorophyll catabolic process, and Protochlorophyllide reductase activity
A0A452Z0A6 (Uncharacterized protein); A0A453EHK7 (Uncharacterized protein); A0A453GSU1 (Rieske domain-containing protein); A0A453H0T3 (Uncharacterized protein); A0A453LEK5 (Staygreen domain-containing protein); A0A453LL13 (Uncharacterized protein) -> Chlorophyll catabolic process, and Prismane-like superfamily
A0A452XBT1 (PALP domain-containing protein); A0A452XD35 (Uncharacterized protein); A0A452XDG9 (Oxidored_FMN domain-containing protein); A0A452XNL2 (Phenylalanine ammonia-lyase); A0A452XNN2 (Phenylalanine ammonia-lyase); A0A452YVP4 (Oxidored_FMN domain-containing protein); A0A453B8R4 (Phenylalanine ammonia-lyase); A0A453BBP8 (Phenylalanine ammonia-lyase); A0A453CHH7 (Phenylalanine ammonia-lyase); A0A453E519 (FMN_red domain-containing protein); A0A453FAH2 (Uncharacterized protein); A0A453GP74 (FMN_red domain-containing protein); A0A453GP81 (FMN_red domain-containing protein); A0A453GPF0 (FMN_red domain-containing protein); A0A453NPJ5 (F-box domain-containing protein); A0A453P005 (Uncharacterized protein); A0A453R3Z8 (Oxidored_FMN domain-containing protein); A0A453RJ99 (Uncharacterized protein) -> Mixed, incl. Cinnamic acid metabolic process, and Flavodoxin-like fold
A0A452XDG9 (Oxidored_FMN domain-containing protein); A0A452XNL2 (Phenylalanine ammonia-lyase); A0A452XNN2 (Phenylalanine ammonia-lyase); A0A452YVP4 (Oxidored_FMN domain-containing protein); A0A453BBP8 (Phenylalanine ammonia-lyase); A0A453CHH7 (Phenylalanine ammonia-lyase); A0A453E519 (FMN_red domain-containing protein); A0A453GP74 (FMN_red domain-containing protein); A0A453GP81 (FMN_red domain-containing protein); A0A453GPF0 (FMN_red domain-containing protein); A0A453P005 (Uncharacterized protein); A0A453R3Z8 (Oxidored_FMN domain-containing protein) -> Mixed, incl. Flavodoxin-like fold, and Phenylpropanoid metabolism
A0A452XDG9 (Oxidored_FMN domain-containing protein); A0A452XNN2 (Phenylalanine ammonia-lyase); A0A453BBP8 (Phenylalanine ammonia-lyase); A0A453GP81 (FMN_red domain-containing protein); A0A453GPF0 (FMN_red domain-containing protein); A0A453R3Z8 (Oxidored_FMN domain-containing protein) -> Mixed, incl. Jasmonic acid biosynthetic process, and Flavodoxin-like fold
A0A452XDW3 (Uncharacterized protein); A0A452Y7G7 (Uncharacterized protein); A0A452Y9J3 (RuBisCO_large_N domain-containing protein); A0A452YKL1 (Uncharacterized protein); A0A452YMH0 (Uncharacterized protein); A0A452Z3F6 (Uncharacterized protein); A0A452ZGZ7 (ELFV_dehydrog domain-containing protein); A0A452ZPX8 (RuBisCO_large_N domain-containing protein); A0A452ZZG5 (Amidase domain-containing protein); A0A453A9T2 (Amidase domain-containing protein); A0A453ANU2 (F-box domain-containing protein); A0A453BBL7 (Uncharacterized protein); A0A453BFH8 (Uncharacterized protein); A0A453CXK4 (Uncharacterized protein); A0A453DEY9 (Uncharacterized protein); A0A453DJL9 (Uncharacterized protein); A0A453DJN6 (Uncharacterized protein); A0A453DL71 (Uncharacterized protein); A0A453DPZ9 (Uncharacterized protein); A0A453EEH5 (SGNH_hydro domain-containing protein); A0A453F246 (CTP synthase); A0A453FW27 (RuBisCO_large domain-containing protein); A0A453GAR9 (ELFV_dehydrog domain-containing protein); A0A453HLU9 (ELFV_dehydrog domain-containing protein); A0A453HLW3 (Uncharacterized protein); A0A453HLX5 (Uncharacterized protein); A0A453HM52 (Amidase domain-containing protein); A0A453HSS3 (SGNH_hydro domain-containing protein); A0A453HUU1 (Uncharacterized protein); A0A453IYI9 (Occludin_ELL domain-containing protein); A0A453JJB2 (Uncharacterized protein); A0A453JXN5 (Rubredoxin-like domain-containing protein); A0A453K7S9 (Uncharacterized protein); A0A453KEJ3 (RuBisCO_large domain-containing protein); A0A453LIP2 (Uncharacterized protein); A0A453MV90 (Uncharacterized protein); A0A453MVC8 (F-box domain-containing protein); A0A453MVQ6 (ELFV_dehydrog domain-containing protein); A0A453N0Z8 (Gln-synt_C domain-containing protein); A0A453PM72 (RuBisCO_large_N domain-containing protein); A0A453PN19 (Uncharacterized protein); A0A453PWJ3 (Rx_N domain-containing protein); A0A453PXA1 (Rx_N domain-containing protein); A0A453QEN2 (Uncharacterized protein); A0A453QFH9 (Lipase_GDSL domain-containing protein); A0A453QLF9 (Rx_N domain-containing protein); A0A453QQX7 (SGNH_hydro domain-containing protein); A0A453QTG3 (Uncharacterized protein); A0A453R384 (ELFV_dehydrog domain-containing protein); A0A453R4F2 (Uncharacterized protein); A0A453RNV3 (Uncharacterized protein); A0A453RP42 (Uncharacterized protein); A0A453SPD4 (ELFV_dehydrog domain-containing protein); A0A453T273 (Uncharacterized protein); A0A453T5X3 (Uncharacterized protein); A0A453T614 (F-box domain-containing protein) -> Mixed, incl. RuBisCO, and Glutamate dehydrogenase (NAD+) activity
A0A452XDW3 (Uncharacterized protein); A0A452Y7G7 (Uncharacterized protein); A0A452Y9J3 (RuBisCO_large_N domain-containing protein); A0A452YKL1 (Uncharacterized protein); A0A452YMH0 (Uncharacterized protein); A0A452Z3F6 (Uncharacterized protein); A0A452ZGZ7 (ELFV_dehydrog domain-containing protein); A0A452ZPX8 (RuBisCO_large_N domain-containing protein); A0A452ZZG5 (Amidase domain-containing protein); A0A453A9T2 (Amidase domain-containing protein); A0A453ANU2 (F-box domain-containing protein); A0A453BFH8 (Uncharacterized protein); A0A453CXK4 (Uncharacterized protein); A0A453DEY9 (Uncharacterized protein); A0A453DJN6 (Uncharacterized protein); A0A453DL71 (Uncharacterized protein); A0A453DPZ9 (Uncharacterized protein); A0A453EEH5 (SGNH_hydro domain-containing protein); A0A453F246 (CTP synthase); A0A453FW27 (RuBisCO_large domain-containing protein); A0A453GAR9 (ELFV_dehydrog domain-containing protein); A0A453HLU9 (ELFV_dehydrog domain-containing protein); A0A453HLW3 (Uncharacterized protein); A0A453HLX5 (Uncharacterized protein); A0A453HM52 (Amidase domain-containing protein); A0A453HSS3 (SGNH_hydro domain-containing protein); A0A453IYI9 (Occludin_ELL domain-containing protein); A0A453JJB2 (Uncharacterized protein); A0A453JXN5 (Rubredoxin-like domain-containing protein); A0A453K7S9 (Uncharacterized protein); A0A453KEJ3 (RuBisCO_large domain-containing protein); A0A453LIP2 (Uncharacterized protein); A0A453MV90 (Uncharacterized protein); A0A453MVC8 (F-box domain-containing protein); A0A453MVQ6 (ELFV_dehydrog domain-containing protein); A0A453N0Z8 (Gln-synt_C domain-containing protein); A0A453PM72 (RuBisCO_large_N domain-containing protein); A0A453PN19 (Uncharacterized protein); A0A453PWJ3 (Rx_N domain-containing protein); A0A453PXA1 (Rx_N domain-containing protein); A0A453QEN2 (Uncharacterized protein); A0A453QFH9 (Lipase_GDSL domain-containing protein); A0A453QLF9 (Rx_N domain-containing protein); A0A453QQX7 (SGNH_hydro domain-containing protein); A0A453R384 (ELFV_dehydrog domain-containing protein); A0A453RP42 (Uncharacterized protein); A0A453SPD4 (ELFV_dehydrog domain-containing protein); A0A453T273 (Uncharacterized protein); A0A453T5X3 (Uncharacterized protein); A0A453T614 (F-box domain-containing protein) -> Mixed, incl. RuBisCO, and Glutamate dehydrogenase (NAD+) activity
A0A452XDW3 (Uncharacterized protein); A0A452Y7G7 (Uncharacterized protein); A0A452Y9J3 (RuBisCO_large_N domain-containing protein); A0A452YKL1 (Uncharacterized protein); A0A452YMH0 (Uncharacterized protein); A0A452Z3F6 (Uncharacterized protein); A0A452ZGZ7 (ELFV_dehydrog domain-containing protein); A0A452ZPX8 (RuBisCO_large_N domain-containing protein); A0A452ZZG5 (Amidase domain-containing protein); A0A453A9T2 (Amidase domain-containing protein); A0A453ANU2 (F-box domain-containing protein); A0A453BFH8 (Uncharacterized protein); A0A453CXK4 (Uncharacterized protein); A0A453DEY9 (Uncharacterized protein); A0A453DL71 (Uncharacterized protein); A0A453DPZ9 (Uncharacterized protein); A0A453EEH5 (SGNH_hydro domain-containing protein); A0A453F246 (CTP synthase); A0A453FW27 (RuBisCO_large domain-containing protein); A0A453GAR9 (ELFV_dehydrog domain-containing protein); A0A453HLU9 (ELFV_dehydrog domain-containing protein); A0A453HLX5 (Uncharacterized protein); A0A453HSS3 (SGNH_hydro domain-containing protein); A0A453IYI9 (Occludin_ELL domain-containing protein); A0A453JJB2 (Uncharacterized protein); A0A453JXN5 (Rubredoxin-like domain-containing protein); A0A453KEJ3 (RuBisCO_large domain-containing protein); A0A453LIP2 (Uncharacterized protein); A0A453MV90 (Uncharacterized protein); A0A453MVC8 (F-box domain-containing protein); A0A453MVQ6 (ELFV_dehydrog domain-containing protein); A0A453N0Z8 (Gln-synt_C domain-containing protein); A0A453PM72 (RuBisCO_large_N domain-containing protein); A0A453PWJ3 (Rx_N domain-containing protein); A0A453PXA1 (Rx_N domain-containing protein); A0A453QEN2 (Uncharacterized protein); A0A453QLF9 (Rx_N domain-containing protein); A0A453QQX7 (SGNH_hydro domain-containing protein); A0A453R384 (ELFV_dehydrog domain-containing protein); A0A453RP42 (Uncharacterized protein); A0A453SPD4 (ELFV_dehydrog domain-containing protein); A0A453T273 (Uncharacterized protein); A0A453T5X3 (Uncharacterized protein); A0A453T614 (F-box domain-containing protein) -> Mixed, incl. RuBisCO, and Glutamate dehydrogenase (NAD+) activity
A0A452Y7G7 (Uncharacterized protein); A0A452Y9J3 (RuBisCO_large_N domain-containing protein); A0A452ZGZ7 (ELFV_dehydrog domain-containing protein); A0A452ZPX8 (RuBisCO_large_N domain-containing protein); A0A453BFH8 (Uncharacterized protein); A0A453CXK4 (Uncharacterized protein); A0A453DEY9 (Uncharacterized protein); A0A453DL71 (Uncharacterized protein); A0A453DPZ9 (Uncharacterized protein); A0A453FW27 (RuBisCO_large domain-containing protein); A0A453HLU9 (ELFV_dehydrog domain-containing protein); A0A453JJB2 (Uncharacterized protein); A0A453JXN5 (Rubredoxin-like domain-containing protein); A0A453KEJ3 (RuBisCO_large domain-containing protein); A0A453LIP2 (Uncharacterized protein); A0A453PM72 (RuBisCO_large_N domain-containing protein); A0A453PWJ3 (Rx_N domain-containing protein); A0A453PXA1 (Rx_N domain-containing protein); A0A453QEN2 (Uncharacterized protein); A0A453QLF9 (Rx_N domain-containing protein); A0A453SPD4 (ELFV_dehydrog domain-containing protein); A0A453T273 (Uncharacterized protein); A0A453T5X3 (Uncharacterized protein); A0A453T614 (F-box domain-containing protein) -> RuBisCO, and Glutamate dehydrogenase (NAD+) activity
A0A452Y7G7 (Uncharacterized protein); A0A452Y9J3 (RuBisCO_large_N domain-containing protein); A0A452ZGZ7 (ELFV_dehydrog domain-containing protein); A0A452ZPX8 (RuBisCO_large_N domain-containing protein); A0A453BFH8 (Uncharacterized protein); A0A453DEY9 (Uncharacterized protein); A0A453DL71 (Uncharacterized protein); A0A453FW27 (RuBisCO_large domain-containing protein); A0A453JJB2 (Uncharacterized protein); A0A453JXN5 (Rubredoxin-like domain-containing protein); A0A453KEJ3 (RuBisCO_large domain-containing protein); A0A453PM72 (RuBisCO_large_N domain-containing protein); A0A453PWJ3 (Rx_N domain-containing protein); A0A453PXA1 (Rx_N domain-containing protein); A0A453QEN2 (Uncharacterized protein); A0A453QLF9 (Rx_N domain-containing protein); A0A453T273 (Uncharacterized protein); A0A453T614 (F-box domain-containing protein) -> RuBisCO, and Glutamate dehydrogenase (NAD+) activity
A0A452ZPX8 (RuBisCO_large_N domain-containing protein); A0A453BFH8 (Uncharacterized protein); A0A453DL71 (Uncharacterized protein); A0A453FW27 (RuBisCO_large domain-containing protein); A0A453JXN5 (Rubredoxin-like domain-containing protein); A0A453PM72 (RuBisCO_large_N domain-containing protein); A0A453PWJ3 (Rx_N domain-containing protein); A0A453PXA1 (Rx_N domain-containing protein); A0A453QLF9 (Rx_N domain-containing protein); A0A453T273 (Uncharacterized protein); A0A453T614 (F-box domain-containing protein) -> Mixed, incl. RuBisCO, and Glutamate dehydrogenase (NAD+) activity
